AGORA2 Blastococcus massiliensis AP3: Ascorbate and aldarate metabolism
Organism: Blastococcus massiliensis AP3
3 reactions and 3 genes.

1. galactarate dehydratase (GALCTD), EC 4.2.1.42
   D-Galactarate → 5-Dehydro-4-deoxy-D-glucarate + H2O  (cytosol)
   Genes: g.208017.CDS.1342 or g.208017.CDS.1840

2. L-gulono-1,4-lactone oxidase (EC 1.1.3.8) (GULLACO)
   L-ascorbate + H+ ⇌ L-xylo-Hexulonolactone  (cytosol)
   Genes: g.208017.CDS.956

3. L-gulono-1,4-lactone oxidase (EC 1.1.3.8) (GULLACOX)
   L-gulono-1,4-lactone + O2 → Hydrogen peroxide + L-xylo-Hexulonolactone  (cytosol)
   Genes: g.208017.CDS.956